Pathway: Cationic antimicrobial peptide (CAMP) resistance - Gilliamella apis
KEGG pathway gaq01503
Organism: Gilliamella apis (Prokaryotes > Bacteria > other Gammaproteobacteria > Gilliamella)
Genes are placed on KEGG's reference pathway by orthology. The organism may not use every step.
Class: Human Diseases > Drug resistance: antimicrobial

[Interactions and regulation (reference wiring, genes placed by orthology)]
- Key: -> activation, -| inhibition, => induced expression, =| repressed expression, --- binding, -+- dissociation, ..> indirect effect, -/- lost interaction, ... state change.
- Polymyxin B (INN)/Colistin (INN) -> RAM11_11865 [parS]
- pmrB -> pmrA
- cpxA -> RAM11_11080 [cpxR]
- RAM11_11080 [cpxR] => RAM11_01245 [amiABC]; RAM11_01005 [dsbA]; RAM11_00570 [PPIA]
- sapD --- RAM11_02370 [sapB]
- RAM11_02385 [sapF] --- RAM11_02375 [sapC]
- RAM11_04835 [acrA] --- RAM11_04840 [acrB]
- the complex of RAM11_04835 [acrA] + RAM11_04840 [acrB] --- tolC
- lpxA -> KDO2-lipid A

[Genes]
- RAM11_11865: ATP-binding protein [K18072; EC 2.7.13.3]
- pmrB (RAM11_05325): two-component system sensor histidine kinase PmrB [K07643; EC 2.7.13.3]
- pmrA (RAM11_05320): two-component system response regulator PmrA [K07771]
- RAM11_02370: ABC transporter permease subunit [K19227]
- RAM11_02375: ABC transporter permease subunit [K19228]
- sapD (RAM11_02380): putrescine export ABC transporter ATP-binding protein SapD [K19229]
- RAM11_02385: ATP-binding cassette domain-containing protein [K19230]
- cpxA (RAM11_11075): envelope stress sensor histidine kinase CpxA [K07640; EC 2.7.13.3]
- RAM11_11080: response regulator [K07662]
- RAM11_01245: N-acetylmuramoyl-L-alanine amidase [K01448; EC 3.5.1.28]
- RAM11_01005: DsbA family protein [K03673; EC 1.8.4.15]
- RAM11_00570: peptidylprolyl isomerase [K03767; EC 5.2.1.8]
- RAM11_04835: efflux RND transporter periplasmic adaptor subunit [K03585]
- RAM11_04840: efflux RND transporter permease subunit [K18138]
- tolC (RAM11_10495): outer membrane channel protein TolC [K12340]
- lpxA (RAM11_01805): acyl-ACP--UDP-N-acetylglucosamine O-acyltransferase [K00677; EC 2.3.1.129]
- mprF (RAM11_03595): bifunctional lysylphosphatidylglycerol flippase/synthetase MprF [K14205; EC 2.3.2.3]
